Pathway: mRNA surveillance pathway - Rissa tridactyla (black-legged kittiwake)
KEGG pathway rtd03015
Organism: Rissa tridactyla (black-legged kittiwake) (Eukaryotes > Animals > Birds > other Neoaves)
The steps and any description are KEGG's general ones. This genome's genes are matched to them by orthology.
Class: Genetic Information Processing > Translation

[Interactions and regulation (reference wiring, genes placed by orthology)]
* NCBP1 binds NCBP2/128914675 [NCBP2] and UPF1.
* NUDT21 binds CPSF6/CPSF7.
* CLP1 binds PCF11.
* The complex of FIP1L1/128914526 [FIP1L1] + CPSF3 + CPSF2 + CPSF4/CPSF4L binds the complex of WDR33 + WDR82 + PPP1CB/PPP1CA/PPP1CC + SSU72.
* NXF1 binds NXT2.
* SYMPK binds the complex of CSTF1 + CSTF2 + CSTF3.
* DAZAP1/MSI2/MSI1 binds PABPC1/PABPC1L/PABPC4.
* ETF1 binds the complex of UPF1 + UPF2 + UPF3A/UPF3B.
* The complex of UPF1 + UPF2 + UPF3A/UPF3B binds GSPT1.
* GSPT1 binds PABPC1/PABPC1L/PABPC4.
* SMG1 binds PPP2CB group (PPP2CB, PPP2CA, PPP2R2C, PPP2R2D, PPP2R2B, PPP2R2A, PPP2R3B, PPP2R3C, PPP2R3A, PPP2R5A, PPP2R5D, PPP2R5C, PPP2R5E) and SMG7.
* SMG1 activates UPF1 by phosphorylation and binding.
* SMG7 binds SMG5 and UPF1.
* SMG5 binds UPF1.
* PPP2CB group binds SMG5 and SMG6.
* SMG6 binds UPF1.
* HBS1L binds PELO.

[Genes]
* RNMT (128904925): mRNA cap guanine-N7 methyltransferase [K00565; EC 2.1.1.56]
* ETF1 (128916109): eukaryotic peptide chain release factor subunit 1 [K03265]
* GSPT1 (128913636): eukaryotic peptide chain release factor GTP-binding subunit ERF3A [K03267]
* PPP2R2C (128910540): protein phosphatase 2, regulatory subunit B, gamma isoform X1 [K04354]
* PPP2R2D (128910856): serine\/threonine-protein phosphatase 2A 55 kDa regulatory subunit B delta isoform isoform X1 [K04354]
* PPP2R2B (128916352): serine\/threonine-protein phosphatase 2A 55 kDa regulatory subunit B beta isoform isoform X1 [K04354]
* PPP2R2A (128919601): serine\/threonine-protein phosphatase 2A 55 kDa regulatory subunit B alpha isoform isoform X1 [K04354]
* PPP2CB (128910009): serine\/threonine-protein phosphatase 2A catalytic subunit beta isoform [K04382; EC 3.1.3.16]
* PPP2CA (128916091): serine\/threonine-protein phosphatase 2A catalytic subunit alpha isoform [K04382; EC 3.1.3.16]
* SYMPK (128901736): symplekin [K06100]
* PPP1CB (128907098): serine\/threonine-protein phosphatase PP1-beta catalytic subunit [K06269; EC 3.1.3.16]
* PPP1CA (128909411): serine\/threonine-protein phosphatase PP1-alpha catalytic subunit [K06269; EC 3.1.3.16]
* PPP1CC (128917183): serine\/threonine-protein phosphatase PP1-gamma catalytic subunit [K06269; EC 3.1.3.16]
* PELO (128902253): protein pelota homolog [K06965]
* SMG1 (128914318): serine\/threonine-protein kinase SMG1 isoform X1 [K08873; EC 2.7.11.1]
* SMG6 (128912503): telomerase-binding protein EST1A isoform X1 [K11124; EC 3.1.-.-]
* SMG5 (128900896): nonsense-mediated mRNA decay factor SMG5 isoform X1 [K11125]
* PPP2R3B (128904509): serine\/threonine-protein phosphatase 2A regulatory subunit B'' subunit beta isoform X1 [K11583]
* PPP2R3C (128909273): serine\/threonine-protein phosphatase 2A regulatory subunit B'' subunit gamma isoform X1 [K11583]
* PPP2R3A (128911554): serine\/threonine-protein phosphatase 2A regulatory subunit B'' subunit alpha isoform X1 [K11583]
* PPP2R5A (128907227): serine\/threonine-protein phosphatase 2A 56 kDa regulatory subunit alpha isoform isoform X1 [K11584]
* PPP2R5D (128907971): serine\/threonine-protein phosphatase 2A 56 kDa regulatory subunit delta isoform isoform X1 [K11584]
* PPP2R5C (128908195): serine\/threonine-protein phosphatase 2A 56 kDa regulatory subunit gamma isoform isoform X1 [K11584]
* PPP2R5E (128909567): serine\/threonine-protein phosphatase 2A 56 kDa regulatory subunit epsilon isoform isoform X1 [K11584]
* RBM8A (128901122): RNA-binding protein 8A [K12876]
* MAGOH (128913548): protein mago nashi homolog [K12877]
* ALYREF (128917885): THO complex subunit 4 [K12881]
* NCBP1 (128902596): nuclear cap-binding protein subunit 1 isoform X1 [K12882]
* NCBP2 (128911211): nuclear cap-binding protein subunit 2 [K12883]
* 128914675: nuclear cap-binding protein subunit 2 [K12883]
* EIF4A3 (128906557): eukaryotic initiation factor 4A-III [K13025; EC 5.6.2.7]
* PNN (128908614): pinin [K13114]
* PABPC1 (128905205): polyadenylate-binding protein 1 isoform X1 [K13126]
* PABPC1L (128916543): polyadenylate-binding protein 1-like [K13126]
* PABPC4 (128918885): polyadenylate-binding protein 4 isoform X1 [K13126]
* SRRM1 (128918865): serine\/arginine repetitive matrix protein 1 isoform X1 [K13171]
* RNGTT (128906794): mRNA-capping enzyme isoform X1 [K13917; EC 2.7.7.50, 3.6.1.74]
* NXF1 (128901819): nuclear RNA export factor 1 isoform X1 [K14284]
* NXT2 (128914745): NTF2-related export protein 2 isoform X1 [K14285]
* PYM1 (128903181): partner of Y14 and mago [K14294]
* CASC3 (128903524): protein CASC3 isoform X1 [K14323]
* SAP18 (128901329): histone deacetylase complex subunit SAP18 [K14324]
* RNPS1 (128914126): RNA-binding protein with serine-rich domain 1 isoform X1 [K14325]
* UPF1 (128900492): regulator of nonsense transcripts 1 isoform X1 [K14326; EC 5.6.2.5, 5.6.2.3]
* UPF2 (128905489): regulator of nonsense transcripts 2 isoform X1 [K14327]
* UPF3A (128901411): regulator of nonsense transcripts 3A isoform X1 [K14328]
* UPF3B (128914465): regulator of nonsense transcripts 3B isoform X1 [K14328]
* PAPOLG (128907394): poly(A) polymerase gamma isoform X1 [K14376; EC 2.7.7.19]
* PAPOLA (128908046): poly(A) polymerase alpha isoform X1 [K14376; EC 2.7.7.19]
* PABPN1L (128909579): embryonic polyadenylate-binding protein 2 [K14396]
* NUDT21 (128908563): cleavage and polyadenylation specificity factor subunit 5 [K14397]
* CPSF6 (128906618): cleavage and polyadenylation specificity factor subunit 6 isoform X1 [K14398]
* CPSF7 (128909624): cleavage and polyadenylation specificity factor subunit 7 [K14398]
* CLP1 (128908096): polyribonucleotide 5'-hydroxyl-kinase Clp1 [K14399; EC 2.7.1.78]
* PCF11 (128904130): pre-mRNA cleavage complex 2 protein Pcf11 isoform X1 [K14400]
* CPSF2 (128908377): cleavage and polyadenylation specificity factor subunit 2 isoform X1 [K14402]
* CPSF3 (128906569): cleavage and polyadenylation specificity factor subunit 3 isoform X1 [K14403; EC 3.1.27.-]
* CPSF4 (128913438): cleavage and polyadenylation specificity factor subunit 4 [K14404]
* CPSF4L (128918105): LOW QUALITY PROTEIN: putative cleavage and polyadenylation specificity factor subunit 4-like protein [K14404]
* FIP1L1 (128910233): pre-mRNA 3'-end-processing factor FIP1 isoform X1 [K14405]
* 128914526: pre-mRNA 3'-end-processing factor FIP1-like isoform X1 [K14405]
* CSTF1 (128916444): cleavage stimulation factor subunit 1 isoform X1 [K14406]
* CSTF2 (128914765): cleavage stimulation factor subunit 2 isoform X1 [K14407]
* CSTF3 (128909057): cleavage stimulation factor subunit 3 isoform X1 [K14408]
* SMG7 (128913586): nonsense-mediated mRNA decay factor SMG7 isoform X1 [K14409]
* DAZAP1 (128900494): DAZ-associated protein 1 isoform X1 [K14411]
* MSI2 (128912301): RNA-binding protein Musashi homolog 2 isoform X1 [K14411]
* MSI1 (128917239): RNA-binding protein Musashi homolog 1 isoform X1 [K14411]
* HBS1L (128906531): HBS1-like protein isoform X1 [K14416]
* WDR82 (128915896): WD repeat-containing protein 82 [K14962]
* WDR33 (128911879): pre-mRNA 3' end processing protein WDR33 isoform X1 [K15542]
* SSU72 (128918248): RNA polymerase II subunit A C-terminal domain phosphatase SSU72 [K15544; EC 3.1.3.16]
* 128918347: ATP-dependent RNA helicase DDX19B isoform X1 [K18655; EC 5.6.2.7]
* GLE1 (128917586): mRNA export factor GLE1 isoform X1 [K18723]
* TARDBP (128918333): TAR DNA-binding protein 43 isoform X1 [K23600]
